piroxicam pharmacodynamics pathway
Chlorocebus sabaeus, Rat Genome Database Pathway Ontology annotations

The pathway of piroxicam-target interaction and of the biochemical or physiological responses to drug. The drug is a non-selective cyclooxygenase (COX) inhibitor. Genetic variations can cause differences in the response of the organism to the drug.

Identifier: PW:0001867
Parent terms: is a piroxicam drug pathway
Evidence codes: ISO sequence orthology

Genes annotated directly: ISO from SMPDB (27):
- AKR1C3 (aldo-keto reductase family 1 member C3)
- ALOX12 (arachidonate 12-lipoxygenase, 12S type)
- ALOX12B (arachidonate 12-lipoxygenase, 12R type)
- ALOX15 (arachidonate 15-lipoxygenase)
- ALOX15B (arachidonate 15-lipoxygenase type B)
- ALOX5 (arachidonate 5-lipoxygenase)
- CYP2B6 (cytochrome P450 family 2 subfamily B member 6)
- CYP2C8 (cytochrome P450 family 2 subfamily C member 8)
- CYP2E1 (cytochrome P450 family 2 subfamily E member 1)
- CYP2J2 (cytochrome P450 family 2 subfamily J member 2)
- CYP2U1 (cytochrome P450 family 2 subfamily U member 1)
- CYP4F3 (cytochrome P450 family 4 subfamily F member 3)
- CYP4F8 (cytochrome P450 family 4 subfamily F member 8)
- EPHX2 (epoxide hydrolase 2)
- GGT1 (gamma-glutamyltransferase 1)
- GPX1 (glutathione peroxidase 1)
- LOC103218526 (carbonyl reductase [NADPH] 1)
- LTA4H (leukotriene A4 hydrolase)
- LTC4S (leukotriene C4 synthase)
- PLA2G4B (phospholipase A2 group IVB)
- PRXL2B (peroxiredoxin like 2B)
- PTGDS (prostaglandin D2 synthase)
- PTGES (prostaglandin E synthase)
- PTGIS (prostaglandin I2 synthase)
- PTGS1 (prostaglandin-endoperoxide synthase 1)
- PTGS2 (prostaglandin-endoperoxide synthase 2)
- TBXAS1 (thromboxane A synthase 1)
